One subsystem of EMBL GEMs Nesterenkonia jeotgali CD08 7, a genome-scale metabolic model of Nesterenkonia jeotgali CD08 7: 3 reactions and 5 genes.
The model file names no subsystems; reactions are grouped by the subsystem or pathway that their identifiers have in BiGG, VMH, KEGG or MetaCyc, so a group may be only a fragment of its pathway.

- ATP + Bicarbonate + Pyruvate -> ADP + H+ + Oxaloacetate + Phosphate in the cytosol. Pyruvate carboxylase (EC 6.4.1.1), encoded by WP_058888068.1 or WP_083504997.1.
- Nicotinamide adenine dinucleotide + Dihydrolipoamide -> H+ + Nicotinamide adenine dinucleotide - reduced + Lipoamide in the cytosol. Pyruvate dehydrogenase (dihydrolipoamide dehydrogenase) reversible (EC 1.8.1.4), encoded by WP_083504935.1 or (WP_058887239.1 and WP_058887261.1).
- 2-Oxoglutarate + H+ + Lipoamide <-> CO2 + S Succinyldihydrolipoamide in the cytosol. Oxoglutarate dehydrogenase (lipoamide) (EC 1.2.4.2), no gene assigned.

Subsystem: TCA cycle